Organism: Malus domestica
Source: MapMan bin assignment (PLAZA 5.0)

Large subunit (2):
MD13G1222900, MD16G1227200

Small subunit (2):
MD06G1055800, MD04G1062100

MapMan bin: Amino acid metabolism > biosynthesis > pyruvate family > pyruvate-derived amino acids > leucine > isopropylmalate isomerase heterodimer
Identifier: 4.1.3.2.5.2
Parent bin: Amino acid metabolism > biosynthesis > pyruvate family > pyruvate-derived amino acids > leucine
Child terms with annotated genes: Amino acid metabolism > biosynthesis > pyruvate family > pyruvate-derived amino acids > leucine > isopropylmalate isomerase heterodimer > large subunit (2); Amino acid metabolism > biosynthesis > pyruvate family > pyruvate-derived amino acids > leucine > isopropylmalate isomerase heterodimer > small subunit (2)
